One subsystem of AGORA2 Alistipes finegoldii DSM 17242, a genome-scale metabolic model of Alistipes finegoldii DSM 17242, version 2.01: 12 reactions and 15 genes.

- Carbon dioxide + Reduced ferredoxin + Succinyl-CoA ⇌ 2-Oxoglutarate + Coenzyme A + Oxidized ferredoxin + proton in the cytosol. 2-oxoglutarate synthase (rev) (EC 1.2.7.3), encoded by 679935.3.3188_17.peg or 679935.3.3189_15.peg or 679935.3.3190_14.peg or 679935.3.3191_16.peg or 679935.3.52_14.peg or 679935.3.53_15.peg. MetaNetX MNXR84838.
- Flavin adenine dinucleotide reduced + Ubiquinone-8 ⇌ Flavin adenine dinucleotide oxidized + Ubiquinol-8 in the cytosol. succinate dehyrdogenase (EC 1.3.99.1), encoded by g.27343.CDS.2551 and g.27343.CDS.2671. MetaNetX MNXR84240.
- Fumarate + Menaquinol 8 → Menaquinone 8 + Succinate in the cytosol. fumarate reductase (EC 1.3.99.1), encoded by 679935.3.2150_23.peg or 679935.3.2151_22.peg or 679935.3.2152_25_32.peg. MetaNetX MNXR26704.
- Menaquinone 8 + Succinate → Fumarate + Menaquinol 8 in the cytosol. succinate dehydrogenase (irreversible) (menaquinone8), encoded by 679935.3.2152_25_32.peg.
- 2-Demethylmenaquinol 8 + Fumarate → 2-Demethylmenaquinone 8 + Succinate in the cytosol. fumarate reductase (EC 1.3.99.1), encoded by 679935.3.2150_23.peg or 679935.3.2151_22.peg or 679935.3.2152_25_32.peg. MetaNetX MNXR69006.
- Flavin adenine dinucleotide oxidized + Succinate → Flavin adenine dinucleotide reduced + Fumarate in the cytosol. succinate dehydrogenase, no gene assigned.
- Fumarate + Ubiquinol-8 → Ubiquinone-8 + Succinate in the cytosol. fumarate reductase (EC 1.3.99.1), no gene assigned.
- Ubiquinone-8 + Succinate → Fumarate + Ubiquinol-8 in the cytosol. succinate dehydrogenase (irreversible) (EC 1.3.5.2), encoded by 679935.3.2152_25_32.peg. MetaNetX MNXR69008.
- Fumarate + Water ⇌ L-malate in the cytosol. Fumarase (EC 4.2.1.2), encoded by 679935.3.1106_34.peg. Rhea 12463; KEGG R01082; MetaNetX MNXR99705.
- L-malate + Nicotinamide adenine dinucleotide ⇌ proton + Nicotinamide adenine dinucleotide - reduced + Oxaloacetate in the cytosol. Malate Dehydrogenase (EC 1.1.1.299, 1.1.1.37), encoded by 679935.3.1101_38.peg or 679935.3.865_38.peg. Rhea 21435; KEGG R00342; MetaNetX MNXR101439.
- ITP(3-) + Oxaloacetate → Carbon dioxide + IDP(3-) + Phosphoenolpyruvate in the cytosol. ITP oxaloacetate carboxy lyase adding ITP phosphoenolpyruvate forming, irreversible, encoded by g.27343.CDS.316.
- ATP + Oxaloacetate → ADP + Carbon dioxide + Phosphoenolpyruvate in the cytosol. phosphoenolpyruvate carboxykinase (EC 4.1.1.49), no gene assigned.

Genes: 679935.3.2150_23.peg, 679935.3.2151_22.peg, 679935.3.2152_25_32.peg, 679935.3.1106_34.peg, 679935.3.1101_38.peg, 679935.3.865_38.peg, g.27343.CDS.316, 679935.3.3188_17.peg, 679935.3.3189_15.peg, 679935.3.3190_14.peg, 679935.3.3191_16.peg, 679935.3.52_14.peg, 679935.3.53_15.peg, g.27343.CDS.2551, g.27343.CDS.2671

Subsystem: Citric acid cycle